# Chromatin organisation > nucleosome remodeling > SWI/SNF chromatin remodeling complexes > core modules > component BSH

Organism: Avicennia marina
Source: MapMan bin assignment (PLAZA 5.0)

Genes assigned to this bin (1):
- MSTRG.20325

Identifier: 12.4.1.1.5
Parent bin: Chromatin organisation > nucleosome remodeling > SWI/SNF chromatin remodeling complexes > core modules
